A KEGG organism pathway
Organism: Cryptococcus tetragattii (Eukaryotes > Fungi > Basidiomycetes > Tremellomycetes)
Derived from the reference map by orthology, which does not show that the pathway is active here.

## Interactions and regulation (reference wiring, genes placed by orthology)
* I308_105836 activates I308_101252.
* I308_102183/I308_106255 indirectly activates I308_101252.
* I308_103991/I308_104511 indirectly activates I308_101252.

## Genes
* I308_106788 (91993641): glycogen synthase kinase 3 beta [K03083; EC 2.7.11.26]
* I308_102183 (91989041): (RefSeq) hypothetical protein [K04392]
* I308_106255 (91993110): (RefSeq) hypothetical protein [K04392]
* I308_103991 (91990847): (RefSeq) cell division control protein 42 [K04393]
* I308_104511 (91991367): (RefSeq) cell division control protein 42 [K04393]
* I308_101252 (91988110): (RefSeq) actin [K05692]
* I308_105836 (91992691): paxillin [K05760]
* I308_103638 (91990494): serine/threonine-protein kinase mTOR [K07203; EC 2.7.11.1]

This pathway is Integrin signaling - Cryptococcus tetragattii.
KEGG pathway cteg04518
